One subsystem of EMBL GEMs Sphingomonas panacis DCY99, a genome-scale metabolic model of Sphingomonas panacis DCY99: 7 reactions and 12 genes.
The model file names no subsystems; reactions are grouped by the subsystem or pathway that their identifiers have in BiGG, VMH, KEGG or MetaCyc, so a group may be only a fragment of its pathway.

- L-Alanine <=> D-Alanine in the cytosol. Alanine racemase (EC 5.1.1.1), encoded by WP_069205136.1.
- D-Alanine + FAD + H2O => FADH2 + Ammonium + Pyruvate in the cytosol. D-Amino acid dehydrogenase (EC 1.4.99.1), encoded by WP_069206027.1.
- 2-Oxoglutarate + L-Alanine <=> L-Glutamate + Pyruvate in the cytosol. L-alanine transaminase (EC 2.6.1.2), encoded by WP_069204267.1.
- 2-Oxoglutarate + L-Aspartate <=> L-Glutamate + Oxaloacetate in the cytosol. Aspartate transaminase (EC 2.6.1.1), encoded by WP_069203764.1 or WP_069204236.1 or WP_069204272.1 or WP_069204899.1 or WP_069205296.1 or WP_069206486.1.
- L-Asparagine + H2O => L-Aspartate + Ammonium in the cytosol. L-asparaginase (EC 3.5.1.38), encoded by WP_069204368.1.
- L-Aspartate + ATP + L-Glutamine + H2O => AMP + L-Asparagine + L-Glutamate + H+ + Diphosphate in the cytosol. Asparagine synthase (glutamine-hydrolysing) (EC 6.3.5.4), encoded by WP_069205912.1.
- L-Aspartate + H2O + O2 => Hydrogen peroxide + Ammonium + Oxaloacetate in the cytosol. L-aspartate oxidase (EC 1.4.3.2), encoded by WP_069206965.1.

Subsystem: Alanine and Aspartate Metabolism